Organism: Lolium perenne
Source: MapMan bin assignment (PLAZA 5.0)

Genes assigned to this bin (1):
- V3.Lp_chr5_0G2324

MapMan bin: Vesicle trafficking > exocytic trafficking > exocytosis regulation > regulatory protein (NERD1)
Identifier: 22.5.2.3
Parent bin: Vesicle trafficking > exocytic trafficking > exocytosis regulation
